EMBL GEMs Streptomyces ossamyceticus NRRL B 3822: Glyoxylate Metabolism
Organism: Streptomyces ossamyceticus NRRL B 3822
4 reactions and 3 genes.
The model file names no subsystems; reactions are grouped by the subsystem or pathway that their identifiers have in BiGG, VMH, KEGG or MetaCyc, so a group may be only a fragment of its pathway.

- 2 Glyoxylate + H+ → 2-Hydroxy-3-oxopropanoate + CO2 in the cytosol. Glyoxalate carboligase (EC 4.1.1.47), encoded by WP_055521642.1.
- ATP + (R)-Glycerate → 3-Phospho-D-glycerate + ADP + H+ in the cytosol. Glycerate kinase (EC 2.7.1.31), encoded by WP_055513349.1.
- Glyoxylate + H+ + NADH → Glycolate + NAD+ in the cytosol. Glycolate dehydrogenase (NAD) (EC 1.1.1.79), encoded by WP_055521634.1.
- ATP + CoA + Oxalate → AMP + Oxalyl-CoA + Diphosphate in the cytosol. OXACOAL (EC 6.2.1.8), no gene assigned.

Genes: WP_055521642.1, WP_055513349.1, WP_055521634.1